Pathway: Protein export - Methylorubrum extorquens DM4
KEGG pathway mdi03060
Organism: Methylorubrum extorquens DM4 (Prokaryotes > Bacteria > Alphaproteobacteria > Methylorubrum)
Projected from a reference pathway through KEGG orthologs, so not all of it need apply to this organism.
Class: Genetic Information Processing > Folding, sorting and degradation

Genes
- secY (METDI2954): preprotein translocase, membrane component, transport across inner membrane (General Secretory Pathway) [K03076]
- METDI4990: Putative SecE subunit of protein translocation complex preprotein, (across inner membrane), (General Secretory Pathway) [K03073]
- secG (METDI5712): putative secG: preprotein translocase [K03075]
- METDI5230: putative protein-export membrane protein, SecD/SecF family [K03074]
- METDI5231: putative protein-export membrane protein, SecD/SecF family [K12257]
- yajC (METDI5232): preprotein translocase, auxillary membrane component (General Secretory Pathway), YajC subunit [K03210]
- oxaA (METDI3134): transmembrane protein, OxaA-like, preprotein translocase component [K03217]
- secA (METDI2142): preprotein translocase subunit, ATPase [K03070; EC 7.4.2.8]
- METDI3180: putative preprotein translocase subunit, ATPase (secA-like) [K03070; EC 7.4.2.8]
- secB (METDI2224): protein-export protein SecB [K03071]
- ffh (METDI0632): signal recognition particle protein, GTPase [K03106; EC 3.6.5.4]
- ftsY (METDI3489): fused Signal Recognition Particle (SRP) receptor: membrane binding protein [K03110]
- tatA (METDI4203): Sec-independent protein translocase protein [K03116]
- tatB (METDI4204): Sec-independent protein translocase protein [K03117]
- tatC (METDI4205): Sec-independent protein translocase protein [K03118]
- METDI3055: signal peptidase I (SPase I) (leader peptidase I) [K03100; EC 3.4.21.89]
- lspA (METDI1260): putative prolipoprotein signal peptidase (SPase II) [K03101; EC 3.4.23.36]
- lspA (METDI3108): Lipoprotein signal peptidase (Prolipoprotein signal peptidase) (Signal peptidase II) (SPase II) [K03101; EC 3.4.23.36]
